TRNA-queuosine biosynthesis in Pseudoalteromonas piscicida

Class: tRNA modification. Proteins placed by automatic annotation (unreviewed entries).

Member: preQ1 synthase (EC 1.7.1.13). Genes: queF (CEX98_15150, A0A2A5JNM6)
  7-aminomethyl-7-carbaguanine + 2 NADP(+) = 7-cyano-7-carbaguanine + 2 NADPH + 3 H(+) [RHEA:13409]
Member: tRNA-guanosine(34) preQ1 transglycosylase (EC 2.4.2.29). Genes: tgt (CEX98_12475, A0A2A5JPS5)
  7-aminomethyl-7-carbaguanine + guanosine(34) in tRNA = 7-aminomethyl-7-carbaguanosine(34) in tRNA + guanine [RHEA:24104]
Member: S-adenosylmethionine:tRNA ribosyltransferase-isomerase (EC 2.4.99.17). Genes: queA (CEX98_12465, A0A2A5JQA5)
  7-aminomethyl-7-carbaguanosine(34) in tRNA + S-adenosyl-L-methionine = epoxyqueuosine(34) in tRNA + adenine + L-methionine + 2 H(+) [RHEA:32155]
Member: epoxyqueuosine reductase (EC 1.17.99.6). Genes: queG (CEX98_00470, A0A2A5JWK6)
  epoxyqueuosine(34) in tRNA + AH2 = queuosine(34) in tRNA + A + H2O [RHEA:32159]
